# Synaptic vesicle cycle - Equus przewalskii (Przewalski's horse)
KEGG pathway epz04721
Organism: Equus przewalskii (Przewalski's horse) (Eukaryotes > Animals > Mammals > Perissodactyla)
The steps and any description are KEGG's general ones. This genome's genes are matched to them by orthology.
Class: Organismal Systems > Nervous system

[Interactions and regulation (reference wiring, genes placed by orthology)]
  CLTA group (CLTA, CLTB, CLTC, 103542958 [CLTC]) binds AP2A1 group (AP2A1, AP2A2, AP2B1, AP2M1, AP2S1).
  RAB3A binds RIMS1/103542302 [RIMS1].
  STXBP1 binds STX1A group (STX1A, STX3, STX1B, STX2).
  STX1A group binds SNAP25.
  VAMP2 binds STX1A group.
  Calcium cation binds SYT1.
  STX1A group binds VAMP2.

[Genes]
  DNM1 (103550849): dynamin 1 [K01528; EC 3.6.5.5]
  DNM3 (103554258): dynamin 3 [K01528; EC 3.6.5.5]
  103565071: dynamin-3-like [K01528; EC 3.6.5.5]
  ATP6V1H (103567788): ATPase H+ transporting V1 subunit H [K02144]
  ATP6V1A (103552845): ATPase H+ transporting V1 subunit [K02145; EC 7.1.2.2]
  ATP6V0D1 (103542463): ATPase H+ transporting V0 subunit d1 [K02146]
  ATP6V0D2 (103567953): ATPase H+ transporting V0 subunit d2 [K02146]
  ATP6V1B2 (103561145): ATPase H+ transporting V1 subunit B2 [K02147]
  ATP6V1B1 (103564546): ATPase H+ transporting V1 subunit B1 [K02147]
  ATP6V1C2 (103557399): ATPase H+ transporting V1 subunit C2 [K02148]
  ATP6V1C1 (103565093): ATPase H+ transporting V1 subunit C1 [K02148]
  ATP6V1D (103562306): ATPase H+ transporting V1 subunit [K02149]
  ATP6V1E1 (103559200): ATPase H+ transporting V1 subunit E1 [K02150]
  ATP6V1E2 (103565438): ATPase H+ transporting V1 subunit E2 [K02150]
  ATP6V1F (103544817): ATPase H+ transporting V1 subunit F [K02151]
  103548365: V-type proton ATPase subunit G 3-like [K02152]
  ATP6V1G3 (103556374): ATPase H+ transporting V1 subunit G3 [K02152]
  ATP6V1G1 (103561344): ATPase H+ transporting V1 subunit G1 [K02152]
  ATP6V1G2 (103562465): ATPase H+ transporting V1 subunit G2 [K02152]
  ATP6V0E1 (103542955): ATPase H+ transporting V0 subunit e1 [K02153]
  ATP6V0E2 (139082939): V-type H+-transporting ATPase subunit e [K02153]
  ATP6V0A2 (103549891): ATPase H+ transporting V0 subunit a2 [K02154]
  ATP6V0A1 (103550363): ATPase H+ transporting V0 subunit a1 [K02154]
  TCIRG1 (103551282): V-type proton ATPase 116 kDa subunit a 3 isoform X1 [K02154]
  ATP6V0A4 (103559330): ATPase H+ transporting V0 subunit a4 [K02154]
  ATP6V0C (103551640): ATPase H+ transporting V0 subunit c [K02155]
  103561720: V-type proton ATPase 16 kDa proteolipid subunit [K02155]
  ATP6V0B (103548279): ATPase H+ transporting V0 subunit b [K03661]
  CACNA1A (103566268): calcium voltage-gated channel subunit alpha1 [K04344]
  STX1A (103563079): syntaxin 1A [K04560]
  CLTA (103564405): clathrin light chain A isoform X1 [K04644]
  CLTB (103563364): clathrin light chain B isoform X1 [K04645]
  103542958: clathrin heavy chain 2-like [K04646]
  CLTC (103565379): clathrin heavy chain 1 isoform X1 [K04646]
  CACNA1B (103554173): calcium voltage-gated channel subunit alpha1 [K04849]
  SLC6A1 (103552729): solute carrier family 6 member 1 [K05034]
  SLC6A2 (103553193): solute carrier family 6 member 2 [K05035]
  SLC6A3 (103567498): solute carrier family 6 member 3 [K05036]
  SLC6A4 (103555364): solute carrier family 6 member 4 [K05037]
  SLC6A5 (103541475): solute carrier family 6 member 5 [K05038]
  SLC6A9 (103548283): solute carrier family 6 member 9 [K05038]
  SLC6A7 (103549123): solute carrier family 6 member 7 [K05040]
  SLC6A11 (103552730): solute carrier family 6 member 11 [K05044]
  SLC6A12 (103566984): solute carrier family 6 member 12 [K05045]
  SLC6A13 (103566985): solute carrier family 6 member 13 [K05046]
  SLC1A1 (103563064): solute carrier family 1 member 1 [K05612]
  SLC1A2 (103564467): solute carrier family 1 member 2 [K05613]
  SLC1A3 (103557092): solute carrier family 1 member 3 [K05614]
  SLC1A6 (103564212): solute carrier family 1 member 6 [K05617]
  SLC1A7 (103558612): solute carrier family 1 member 7 [K05618]
  NSF (103552910): N-ethylmaleimide sensitive factor, vesicle fusing ATPase [K06027; EC 3.6.4.6]
  RAB3A (103561549): ras-related protein Rab-3A [K07882]
  SLC18A2 (103554413): solute carrier family 18 member A2 [K08155]
  SLC18A1 (103561143): solute carrier family 18 member A1 [K08155]
  STX3 (103542971): syntaxin 3 [K08486]
  STX1B (103547272): syntaxin 1B [K08486]
  STX2 (103560561): syntaxin 2 [K08486]
  AP2A1 (103558293): AP-2 complex subunit alpha-1 isoform X1 [K11824]
  AP2A2 (103565747): AP-2 complex subunit alpha-2 isoform X1 [K11824]
  AP2B1 (103554501): AP-2 complex subunit beta isoform X1 [K11825]
  AP2M1 (103554748): AP-2 complex subunit mu [K11826]
  AP2S1 (103567867): AP-2 complex subunit sigma [K11827]
  SLC17A8 (103548555): solute carrier family 17 member 8 [K12302]
  SLC17A7 (103553289): solute carrier family 17 member 7 [K12302]
  SLC17A6 (103563460): solute carrier family 17 member 6 [K12302]
  VAMP2 (103564286): vesicle associated membrane protein 2 [K13504]
  SLC18A3 (103552169): solute carrier family 18 member A3 [K14636]
  SLC32A1 (103549241): solute carrier family 32 member 1 [K15015]
  SYT1 (103549930): synaptotagmin 1 [K15290]
  103542302: regulating synaptic membrane exocytosis protein 1-like [K15291]
  RIMS1 (103559557): regulating synaptic membrane exocytosis protein 1-like [K15291]
  STXBP1 (103544656): syntaxin binding protein 1 [K15292]
  UNC13A (103541482): unc-13 homolog A [K15293]
  UNC13C (103554398): protein unc-13 homolog C [K15293]
  UNC13C (103556377): unc-13 homolog C [K15293]
  UNC13B (103566719): unc-13 homolog B [K15293]
  CPLX2 (103540340): complexin 2 [K15294]
  CPLX2 (103541157): complexin-1/2 [K15294]
  CPLX1 (103557672): complexin-1 [K15294]
  CPLX3 (103552321): complexin 3 [K15295]
  CPLX4 (103557063): complexin 4 [K15295]
  NAPA (103563837): NSF attachment protein alpha [K15296]
  SNAP25 (103551776): synaptosomal-associated protein 25 isoform X1 [K18211]
  DNM2 (103562422): dynamin 2 [K23484; EC 3.6.5.5]
